Poly-(R)-3-hydroxybutanoate biosynthesis in Peptoniphilus lacrimalis 315-B

Class: Biopolymer metabolism. Proteins placed by automatic annotation (unreviewed entries).

Other members. Genes: phaC (HMPREF0628_0477, D1VUH6), phaE (HMPREF0628_0478, D1VUH7), HMPREF0628_0006 (D1VV05)
